# Vesicle trafficking > post-Golgi trafficking > vesicle tethering > Golgin-mediated tethering > golgin (CASP)

Organism: Aquilegia oxysepala
Source: MapMan bin assignment (PLAZA 5.0)

Genes assigned to this bin (1):
- Aqoxy3G03933

Identifier: 22.3.4.10.2
Parent bin: Vesicle trafficking > post-Golgi trafficking > vesicle tethering > Golgin-mediated tethering
